AGORA2 Enorma massiliensis ERR1022365: Valine, leucine, and isoleucine metabolism
Organism: Enorma massiliensis ERR1022365
19 reactions and 10 genes.

reaction | equation | compartment | EC | gene rule | PMID
(R)-2,3-Dihydroxy-3-methylpentanoate:NADP+ oxidoreductase | (R)-2,3-Dihydroxy-3-methylpentanoate + NADP+ <-> (R)-3-Hydroxy-3-methyl-2-oxopentanoate + H+ + NADPH | cytosol | 1.1.1.86 | ERR1022365.contigs.RAST.CDS.1287 | -
(S)-2-Aceto-2-hydroxybutanoate isomerase | (S)-2-Aceto-2-hydroxybutanoate <-> (R)-3-Hydroxy-3-methyl-2-oxopentanoate | cytosol | 1.1.1.86, 5.4.99.3 | ERR1022365.contigs.RAST.CDS.1287 | -
dihydroxy-acid dehydratase (2,3-dihydroxy-3-methylbutanoate) | (R)-2,3-Dihydroxy-3-methylbutanoate -> 3-methyl-2-oxobutanoate + H2O | cytosol | 4.2.1.9 | ERR1022365.contigs.RAST.CDS.1024 or ERR1022365.contigs.RAST.CDS.1284 | -
3-methyl-2-oxobutanoate synthase | 3-Carboxy-3-hydroxy-4-methylpentanoate + CoA + H+ <-> 3-methyl-2-oxobutanoate + Acetyl-CoA + H2O | cytosol | 2.3.3.13, 4.1.3.12 | ERR1022365.contigs.RAST.CDS.1473 | -
Valine Transaminase | 2-Oxoglutarate + L-valine <-> 3-methyl-2-oxobutanoate + L-glutamate | cytosol | 2.6.1.42, 2.6.1.6 | ERR1022365.contigs.RAST.CDS.1597 | -
Isoleucine Transaminase | 2-Oxoglutarate + L-isoleucine <-> 3-methyl-2-oxopentanoate + L-glutamate | cytosol | 2.6.1.42 | ERR1022365.contigs.RAST.CDS.1597 | -
2-oxoisovalerate dehydrogenase (acylating; 3-methyl-2-oxopentanoate) | 3-methyl-2-oxopentanoate + CoA + NAD+ -> 2-methylbutanoyl-CoA(4-) + CO2 + NADH | cytosol | 1.2.1.25 | - | -
Leucine Transaminase | 2-Oxoglutarate + L-leucine <-> 4-methyl-2-oxopentanoate + L-glutamate | cytosol | 2.6.1.42, 2.6.1.6, 2.6.1.67 | ERR1022365.contigs.RAST.CDS.1597 | -
2-oxoisovalerate dehydrogenase (acylating; 4-methyl-2-oxopentaoate) | 4-methyl-2-oxopentanoate + CoA + NAD+ <-> CO2 + Isovaleryl-CoA + NADH | cytosol | 1.2.1.25 | - | -
Dihydroxy-acid dehydratase (2,3-dihydroxy-3-methylpentanoate) | (R)-2,3-Dihydroxy-3-methylpentanoate -> 3-methyl-2-oxopentanoate + H2O | cytosol | 4.2.1.9 | ERR1022365.contigs.RAST.CDS.1284 or ERR1022365.contigs.RAST.CDS.1024 | -
3-isopropylmalate dehydrogenase (EC 1.1.1.85) | 3-Carboxy-2-hydroxy-4-methylpentanoate + NAD+ <-> 3-Carboxy-4-methyl-2-oxopentanoate + H+ + NADH | cytosol | 1.1.1.85 | ERR1022365.contigs.RAST.CDS.1476 | -
3-isopropylmalate dehydratase | 3-Carboxy-2-hydroxy-4-methylpentanoate <-> 2-Isopropylmaleate + H2O | cytosol | 4.2.1.33 | ERR1022365.contigs.RAST.CDS.1475 or ERR1022365.contigs.RAST.CDS.1474 or (ERR1022365.contigs.RAST.CDS.1475 and ERR1022365.contigs.RAST.CDS.1474) | -
2-isopropylmalate hydratase | 2-Isopropylmaleate + H2O <-> 3-Carboxy-3-hydroxy-4-methylpentanoate | cytosol | 4.2.1.33 | ERR1022365.contigs.RAST.CDS.1475 or ERR1022365.contigs.RAST.CDS.1474 or (ERR1022365.contigs.RAST.CDS.1474 and ERR1022365.contigs.RAST.CDS.1475) | -
ketol-acid reductoisomerase (2,3-dihydroxy-3-methylbutanoate) | (R)-2,3-Dihydroxy-3-methylbutanoate + NADP+ <-> (S)-2-Acetolactate + H+ + NADPH | cytosol | 1.1.1.86 | ERR1022365.contigs.RAST.CDS.1287 | -
2-Acetolactate pyruvate-lyase (carboxylating) | (S)-2-Acetolactate + Thiamine diphosphate <-> Hydroxy ethyl Thiamin diphosphate + Pyruvate | cytosol | 2.2.1.6 | ERR1022365.contigs.RAST.CDS.1286 and ERR1022365.contigs.RAST.CDS.1285 | -
(S)-2-Aceto-2-hydroxybutanoate pyruvate-lyase (carboxylating) | 2-Oxobutanoate + Hydroxy ethyl Thiamin diphosphate <-> (S)-2-Aceto-2-hydroxybutanoate + Thiamine diphosphate | cytosol | 2.2.1.6 | ERR1022365.contigs.RAST.CDS.1286 and ERR1022365.contigs.RAST.CDS.1285 | -
pyruvatethiamin diphosphate acetaldehydetransferase | H+ + Pyruvate + Thiamine diphosphate -> CO2 + Hydroxy ethyl Thiamin diphosphate | cytosol | 2.2.1.6 | ERR1022365.contigs.RAST.CDS.1285 and ERR1022365.contigs.RAST.CDS.1286 | -
(S)-2-Acetolactate isomerase | (S)-2-Acetolactate <-> 2-Oxo-3-hydroxyisovalerate | cytosol | 5.4.99.3, 1.1.1.86 | ERR1022365.contigs.RAST.CDS.1287 | -
ketol-acid reductoisomerase (2,3-dihydroxy-3-methylbutanoate) | (R)-2,3-Dihydroxy-3-methylbutanoate + NADP+ <-> 2-Oxo-3-hydroxyisovalerate + H+ + NADPH | cytosol | 1.1.1.86 | ERR1022365.contigs.RAST.CDS.1287 | -